Organism: Mus musculus (translated from human by orthology)

Regulation collected from pathway and interaction resources:
1. Signalling regulators without a cited paper, each activates [this gene product]: Sftpd [Wang]
2. Ppara (Peroxisome proliferator-activated receptor alpha) induces transcription of [this gene product] [ExTRI, NTNU.Curated; PMID 23711995]
3. Binding partners, no direction known: [this gene product] [DIP, HPRD, IntAct; PMID 25579818, 10368295, 21106539, 21383675, 22607836, 27104295]; Tlr4 [HINT, InnateDB; PMID 19840833, 21383675]

Target: Mbl2
Identifier: P41317
Protein name: Mannose-binding protein C